Organism: Oryza brachyantha
Source: MapMan bin assignment (PLAZA 5.0)

Genes assigned to this bin (1):
- LOC102719229 (mediator of RNA polymerase II transcription subunit 10b-like)

MapMan bin: RNA biosynthesis > RNA polymerase II-dependent transcription > transcription co-activation > MEDIATOR complex > middle module > component MED10
Identifier: 15.3.4.4.2.4
Parent bin: RNA biosynthesis > RNA polymerase II-dependent transcription > transcription co-activation > MEDIATOR complex > middle module
